Organism: Syntrophotalea acetylenivorans. Proteins placed by automatic annotation (unreviewed entries).

Member: enoyl-[acyl-carrier-protein] reductase (NADH) (EC 1.3.1.9). Genes: A7E78_00480 (A0A1L3GKR4)
  a 2,3-saturated acyl-[ACP] + NAD(+) = a (2E)-enoyl-[ACP] + NADH + H(+) [RHEA:10240]
Member: beta-ketoacyl-[acyl-carrier-protein] synthase III (EC 2.3.1.180). Genes: fabH (A7E78_01825, A0A1L3GL85), fabH (A7E78_09055, A0A1L3GPU8)
  malonyl-[ACP] + acetyl-CoA + H(+) = 3-oxobutanoyl-[ACP] + CO2 + CoA [RHEA:12080]
Member: 3-oxoacyl-[acyl-carrier-protein] reductase (EC 1.1.1.100). Genes: A7E78_01835 (A0A1L3GL99)
  a (3R)-hydroxyacyl-[ACP] + NADP(+) = a 3-oxoacyl-[ACP] + NADPH + H(+) [RHEA:17397]
Member: beta-ketoacyl-[acyl-carrier-protein] synthase I (EC 2.3.1.41); beta-ketoacyl-[acyl-carrier-protein] synthase II (EC 2.3.1.179). Genes: A7E78_01845 (A0A1L3GLE4)
  a fatty acyl-[ACP] + malonyl-[ACP] + H(+) = a 3-oxoacyl-[ACP] + holo-[ACP] + CO2 [RHEA:22836]
  (9Z)-hexadecenoyl-[ACP] + malonyl-[ACP] + H(+) = 3-oxo-(11Z)-octadecenoyl-[ACP] + holo-[ACP] + CO2 [RHEA:55040]
Other members. Genes: acpP (A7E78_01840, A0A1L3GLD4), A7E78_14515 (A0A1L3GST8), acpP (A7E78_09860, A0A1L3GT37)

Pathway: fatty acid biosynthesis (lipid metabolism) in Syntrophotalea acetylenivorans.
